Cell Envelope Biosynthesis in Micromonospora yangpuensis DSM 45577
Subsystem of EMBL GEMs Micromonospora yangpuensis DSM 45577, a genome-scale metabolic model of Micromonospora yangpuensis DSM 45577. It holds 105 reactions and 55 genes.
The model file names no subsystems; reactions are grouped by the subsystem or pathway that their identifiers have in BiGG, VMH, KEGG or MetaCyc, so a group may be only a fragment of its pathway.

1. 3-oxoacyl-[acyl-carrier-protein] reductase (n-C4:0), EC 1.1.1.100
   Acetoacetyl-ACP + H+ + NADPH <-> (3R)-3-Hydroxyacyl-[acyl-carrier protein] + NADP+  (cytosol)
   Genes: WP_091433868.1 or WP_091436183.1 or WP_091438415.1 or WP_091441589.1 or WP_091443090.1

2. 3-hydroxyacyl-[acyl-carrier-protein] dehydratase (n-C4:0), EC 4.2.1.58
   (3R)-3-Hydroxyacyl-[acyl-carrier protein] -> But-2-enoyl-[acyl-carrier protein] + H2O  (cytosol)

3. Enoyl-[acyl-carrier-protein] reductase (NADPH) (n-C4:0), EC 2.3.1.86
   But-2-enoyl-[acyl-carrier protein] + H+ + NADPH -> Butyryl-ACP (n-C4:0ACP) + NADP+  (cytosol)

4. 3-oxoacyl-[acyl-carrier-protein] synthase (n-C6:0), EC 2.3.1.86
   Butyryl-ACP (n-C4:0ACP) + H+ + Malonyl-[acyl-carrier protein] -> 3-Oxohexanoyl-[acyl-carrier protein] + Acyl carrier protein + CO2  (cytosol)
   Genes: WP_091436053.1 or WP_091437029.1 or WP_091438698.1 or WP_091440081.1 or WP_091441687.1

5. 3-oxoacyl-[acyl-carrier-protein] reductase (n-C6:0), EC 2.3.1.86
   3-Oxohexanoyl-[acyl-carrier protein] + H+ + NADPH <-> (R)-3-Hydroxyhexanoyl-[acyl-carrier protein] + NADP+  (cytosol)
   Genes: WP_091433868.1 or WP_091436183.1 or WP_091438415.1 or WP_091441589.1 or WP_091443090.1

6. 3-hydroxyacyl-[acyl-carrier-protein] dehydratase (n-C6:0), EC 4.2.1.59
   (R)-3-Hydroxyhexanoyl-[acyl-carrier protein] -> H2O + Trans-Hex-2-enoyl-[acyl-carrier protein]  (cytosol)

7. Enoyl-[acyl-carrier-protein] reductase (NADH) (n-C6:0), EC 2.3.1.-
   H+ + NADH + Trans-Hex-2-enoyl-[acyl-carrier protein] -> Hexanoyl-ACP (n-C6:0ACP) + NAD+  (cytosol)

8. 3-oxoacyl-[acyl-carrier-protein] synthase (n-C8:0), EC 2.3.1.86
   H+ + Hexanoyl-ACP (n-C6:0ACP) + Malonyl-[acyl-carrier protein] -> 3-Oxooctanoyl-[acyl-carrier protein] + Acyl carrier protein + CO2  (cytosol)
   Genes: WP_091436053.1 or WP_091437029.1 or WP_091438698.1 or WP_091440081.1 or WP_091441687.1

9. 3-oxoacyl-[acyl-carrier-protein] reductase (n-C8:0), EC 2.3.1.86
   3-Oxooctanoyl-[acyl-carrier protein] + H+ + NADPH <-> (R)-3-Hydroxyoctanoyl-[acyl-carrier protein] + NADP+  (cytosol)
   Genes: WP_091433868.1 or WP_091436183.1 or WP_091438415.1 or WP_091441589.1 or WP_091443090.1

10. Acyl-[acyl-carrier-protein] synthetase (n-C14:0), EC 6.2.1.20
   Acyl carrier protein + ATP + Tetradecanoate (n-C14:0) -> AMP + Myristoyl-ACP (n-C14:0ACP) + Diphosphate  (cytosol)
   Genes: WP_091436185.1 or WP_091441277.1 or WP_091447457.1 or (WP_091436185.1 and WP_091437904.1)

11. 3-oxoacyl-[acyl-carrier-protein] synthase (n-C16:0), EC 2.3.1.86
   H+ + Malonyl-[acyl-carrier protein] + Myristoyl-ACP (n-C14:0ACP) -> 3-Oxohexadecanoyl-[acyl-carrier protein] + Acyl carrier protein + CO2  (cytosol)
   Genes: WP_091436053.1 or WP_091437029.1 or WP_091438698.1 or WP_091440081.1 or WP_091441687.1

12. 3-oxoacyl-[acyl-carrier-protein] reductase (n-C16:0), EC 2.3.1.86
   3-Oxohexadecanoyl-[acyl-carrier protein] + H+ + NADPH <-> R-3-hydroxypalmitoyl-[acyl-carrier protein] + NADP+  (cytosol)
   Genes: WP_091433868.1 or WP_091436183.1 or WP_091438415.1 or WP_091441589.1 or WP_091443090.1

13. 3-hydroxyacyl-[acyl-carrier-protein] dehydratase (n-C16:0), EC 4.2.1.59
   R-3-hydroxypalmitoyl-[acyl-carrier protein] -> H2O + Trans-Hexadec-2-enoyl-[acyl-carrier protein]  (cytosol)

14. Enoyl-[acyl-carrier-protein] reductase (NADPH) (n-C16:0), EC 1.3.1.10
   H+ + NADPH + Trans-Hexadec-2-enoyl-[acyl-carrier protein] -> NADP+ + Palmitoyl-ACP (n-C16:0ACP)  (cytosol)

15. 3-oxoacyl-[acyl-carrier-protein] synthase (n-C18:0), EC 2.3.1.41
   H+ + Malonyl-[acyl-carrier protein] + Palmitoyl-ACP (n-C16:0ACP) -> 3-Oxooctadecanoyl-[acyl-carrier protein] + Acyl carrier protein + CO2  (cytosol)
   Genes: WP_091436053.1 or WP_091437029.1 or WP_091438698.1 or WP_091440081.1

16. 3-oxoacyl-[acyl-carrier-protein] reductase (n-C18:0), EC 1.1.1.100
   3-Oxooctadecanoyl-[acyl-carrier protein] + H+ + NADPH <-> (R)-3-Hydroxyoctadecanoyl-[acyl-carrier protein] + NADP+  (cytosol)
   Genes: WP_091433868.1 or WP_091436183.1 or WP_091438415.1 or WP_091441589.1 or WP_091443090.1

17. 3-hydroxyacyl-[acyl-carrier-protein] dehydratase (n-C18:0), EC 4.2.1.61
   (R)-3-Hydroxyoctadecanoyl-[acyl-carrier protein] -> H2O + Trans-octadec-2-enoyl-[acyl-carrier protein]  (cytosol)

18. Enoyl-[acyl-carrier-protein] reductase (NADH) (n-C18:0), EC 1.3.1.9
   H+ + NADH + Trans-octadec-2-enoyl-[acyl-carrier protein] -> NAD+ + Octadecanoyl-ACP (n-C18:0ACP)  (cytosol)

19. Acyl-[acyl-carrier-protein] synthetase  (n-C14:1), EC 6.2.1.20
   Acyl carrier protein + ATP + Tetradecenoate (n-C14:1) -> AMP + Diphosphate + Cis-tetradec-7-enoyl-[acyl-carrier protein] (n-C14:1)  (cytosol)
   Genes: WP_091436185.1 or WP_091441277.1 or WP_091447457.1 or (WP_091436185.1 and WP_091437904.1)

20. 3-oxoacyl-[acyl-carrier-protein] synthase (n-C16:1), EC 2.3.1.41
   H+ + Malonyl-[acyl-carrier protein] + Cis-tetradec-7-enoyl-[acyl-carrier protein] (n-C14:1) -> 3-oxo-cis-palm-9-eoyl-[acyl-carrier protein] + Acyl carrier protein + CO2  (cytosol)
   Genes: WP_091436053.1 or WP_091437029.1 or WP_091440081.1

21. 3-oxoacyl-[acyl-carrier-protein] reductase (n-C16:1), EC 1.1.1.100
   3-oxo-cis-palm-9-eoyl-[acyl-carrier protein] + H+ + NADPH -> (R)-3-hydroxy-cis-palm-9-eoyl-[acyl-carrier protein] + NADP+  (cytosol)
   Genes: WP_091433868.1 or WP_091436183.1 or WP_091438415.1 or WP_091441589.1 or WP_091443090.1

22. 3-hydroxyacyl-[acyl-carrier-protein] dehydratase (n-C16:1), EC 4.2.1.61
   (R)-3-hydroxy-cis-palm-9-eoyl-[acyl-carrier protein] -> H2O + Trans-3-cis-9-palmitoleoyl-[acyl-carrier protein]  (cytosol)

23. Enoyl-[acyl-carrier-protein] reductase (NADH) (n-C16:1), EC 1.3.1.9
   H+ + NADH + Trans-3-cis-9-palmitoleoyl-[acyl-carrier protein] -> Cis-hexadec-9-enoyl-[acyl-carrier protein] (n-C16:1) + NAD+  (cytosol)

24. 3-oxoacyl-[acyl-carrier-protein] synthase (n-C18:1), EC 2.3.1.179
   H+ + Cis-hexadec-9-enoyl-[acyl-carrier protein] (n-C16:1) + Malonyl-[acyl-carrier protein] -> 3-oxo-cis-vacc-11-enoyl-[acyl-carrier protein] + Acyl carrier protein + CO2  (cytosol)
   Genes: WP_091436053.1 or WP_091437029.1 or WP_091438698.1 or WP_091440081.1

25. 3-oxoacyl-[acyl-carrier-protein] reductase (n-C18:1), EC 1.1.1.100
   3-oxo-cis-vacc-11-enoyl-[acyl-carrier protein] + H+ + NADPH -> (R)-3-hydroxy-cis-vacc-11-enoyl-[acyl-carrier protein] + NADP+  (cytosol)
   Genes: WP_091433868.1 or WP_091436183.1 or WP_091438415.1 or WP_091441589.1 or WP_091443090.1

26. 3-hydroxyacyl-[acyl-carrier-protein] dehydratase (n-C18:1), EC 4.2.1.61
   (R)-3-hydroxy-cis-vacc-11-enoyl-[acyl-carrier protein] -> H2O + Trans-3-cis-11-vacceoyl-[acyl-carrier protein]  (cytosol)

27. Enoyl-[acyl-carrier-protein] reductase (NADPH) (n-C18:1), EC 1.3.1.10
   H+ + NADPH + Trans-3-cis-11-vacceoyl-[acyl-carrier protein] -> NADP+ + Cis-octadec-11-enoyl-[acyl-carrier protein] (n-C18:1)  (cytosol)

28. Acyl-[acyl-carrier-protein] synthetase  (n-C16:0), EC 6.2.1.20
   Acyl carrier protein + ATP + Hexadecanoate (n-C16:0) -> AMP + Palmitoyl-ACP (n-C16:0ACP) + Diphosphate  (cytosol)
   Genes: WP_091436185.1 or WP_091441277.1 or WP_091447457.1 or (WP_091436185.1 and WP_091437904.1)

29. Acyl-[acyl-carrier-protein] synthetase  (n-C16:1)
   Acyl carrier protein + ATP + Hexadecenoate (n-C16:1) -> AMP + Cis-hexadec-9-enoyl-[acyl-carrier protein] (n-C16:1) + Diphosphate  (cytosol)
   Genes: WP_091436185.1 or WP_091441277.1 or WP_091447457.1 or (WP_091436185.1 and WP_091437904.1)

30. Acyl-[acyl-carrier-protein] synthetase  (n-C18:1)
   Acyl carrier protein + ATP + Octadecenoate (n-C18:1) -> AMP + Cis-octadec-11-enoyl-[acyl-carrier protein] (n-C18:1) + Diphosphate  (cytosol)
   Genes: WP_091436185.1 or WP_091441277.1 or WP_091447457.1 or (WP_091436185.1 and WP_091437904.1)

31. Acyl-[acyl-carrier-protein] synthetase  (n-C18:0), EC 6.2.1.20
   Acyl carrier protein + ATP + Octadecanoate (n-C18:0) -> AMP + Octadecanoyl-ACP (n-C18:0ACP) + Diphosphate  (cytosol)
   Genes: WP_091441277.1 or WP_091447457.1 or (WP_091436185.1 and WP_091437904.1)

32. Acyl-[acyl-carrier-protein] synthetase  (n-C12:0), EC 6.2.1.
   Acyl carrier protein + ATP + Dodecanoate (n-C12:0) -> AMP + Dodecanoyl-ACP (n-C12:0ACP) + Diphosphate  (cytosol)
   Genes: WP_091441277.1 or WP_091447457.1 or (WP_091436185.1 and WP_091437904.1)

33. 3-oxoacyl-[acyl-carrier-protein] synthase (n-C14:0), EC 2.3.1.86
   Dodecanoyl-ACP (n-C12:0ACP) + H+ + Malonyl-[acyl-carrier protein] -> 3-Oxotetradecanoyl-[acyl-carrier protein] + Acyl carrier protein + CO2  (cytosol)
   Genes: WP_091436053.1 or WP_091437029.1 or WP_091438698.1 or WP_091440081.1 or WP_091441687.1

34. 3-oxoacyl-[acyl-carrier-protein] reductase (n-C14:0), EC 2.3.1.86
   3-Oxotetradecanoyl-[acyl-carrier protein] + H+ + NADPH <-> (R)-3-Hydroxytetradecanoyl-[acyl-carrier protein] + NADP+  (cytosol)
   Genes: WP_091433868.1 or WP_091436183.1 or WP_091438415.1 or WP_091441589.1 or WP_091443090.1

35. Acyl-[acyl-carrier-protein] synthetase  (n-C10:0), EC 6.2.1.20
   Acyl carrier protein + ATP + Decanoate (n-C10:0) -> AMP + Decanoyl-ACP (n-C10:0ACP) + Diphosphate  (cytosol)
   Genes: WP_091441277.1 or WP_091447457.1 or (WP_091436185.1 and WP_091437904.1)

36. 3-oxoacyl-[acyl-carrier-protein] synthase (n-C12:0), EC 2.3.1.86
   Decanoyl-ACP (n-C10:0ACP) + H+ + Malonyl-[acyl-carrier protein] -> 3-Oxododecanoyl-[acyl-carrier protein] + Acyl carrier protein + CO2  (cytosol)
   Genes: WP_091436053.1 or WP_091437029.1 or WP_091438698.1 or WP_091440081.1 or WP_091441687.1

37. 3-oxoacyl-[acyl-carrier-protein] reductase (n-C12:0), EC 2.3.1.86
   3-Oxododecanoyl-[acyl-carrier protein] + H+ + NADPH <-> (R)-3-Hydroxydodecanoyl-[acyl-carrier protein] + NADP+  (cytosol)
   Genes: WP_091433868.1 or WP_091436183.1 or WP_091438415.1 or WP_091441589.1 or WP_091443090.1

38. Acyl-[acyl-carrier-protein] synthetase  (n-C8:0), EC 6.2.1.
   Acyl carrier protein + ATP + Octanoate (n-C8:0) -> AMP + Octanoyl-ACP (n-C8:0ACP) + Diphosphate  (cytosol)
   Genes: WP_091441277.1 or WP_091447457.1 or (WP_091436185.1 and WP_091437904.1)

39. 3-oxoacyl-[acyl-carrier-protein] synthase (n-C10:0), EC 2.3.1.86
   H+ + Malonyl-[acyl-carrier protein] + Octanoyl-ACP (n-C8:0ACP) -> 3-Oxodecanoyl-[acyl-carrier protein] + Acyl carrier protein + CO2  (cytosol)
   Genes: WP_091436053.1 or WP_091437029.1 or WP_091438698.1 or WP_091440081.1 or WP_091441687.1

40. 3-oxoacyl-[acyl-carrier-protein] reductase (n-C10:0), EC 2.3.1.86
   3-Oxodecanoyl-[acyl-carrier protein] + H+ + NADPH <-> (R)-3-Hydroxydecanoyl-[acyl-carrier protein] + NADP+  (cytosol)
   Genes: WP_091433868.1 or WP_091436183.1 or WP_091438415.1 or WP_091441589.1 or WP_091443090.1

41. 3-hydroxyacyl-[acyl-carrier-protein] dehydratase (n-C10:0), EC 4.2.1.59
   (R)-3-Hydroxydecanoyl-[acyl-carrier protein] -> H2O + Trans-Dec-2-enoyl-[acyl-carrier protein]  (cytosol)

42. Trans-2-decenoyl-ACP isomerase
   Trans-Dec-2-enoyl-[acyl-carrier protein] <-> Cis-dec-3-enoyl-[acyl-carrier protein] (n-C10:1)  (cytosol)

43. 3-oxoacyl-[acyl-carrier-protein] synthase (n-C12:1), EC 2.3.1.41
   Cis-dec-3-enoyl-[acyl-carrier protein] (n-C10:1) + H+ + Malonyl-[acyl-carrier protein] -> 3-oxo-cis-dodec-5-enoyl-[acyl-carrier protein] + Acyl carrier protein + CO2  (cytosol)
   Genes: WP_091436053.1 or WP_091437029.1 or WP_091440081.1

44. 3-oxoacyl-[acyl-carrier-protein] reductase (n-C12:1), EC 1.1.1.100
   3-oxo-cis-dodec-5-enoyl-[acyl-carrier protein] + H+ + NADPH -> (R)-3-hydroxy-cis-dodec-5-enoyl-[acyl-carrier protein] + NADP+  (cytosol)
   Genes: WP_091433868.1 or WP_091436183.1 or WP_091438415.1 or WP_091441589.1 or WP_091443090.1

45. 3-hydroxyacyl-[acyl-carrier-protein] dehydratase (n-C12:1), EC 4.2.1.61
   (R)-3-hydroxy-cis-dodec-5-enoyl-[acyl-carrier protein] -> H2O + Trans-3-cis-5-dodecenoyl-[acyl-carrier protein]  (cytosol)

46. Enoyl-[acyl-carrier-protein] reductase (NADH) (n-C12:1), EC 1.3.1.9
   H+ + NADH + Trans-3-cis-5-dodecenoyl-[acyl-carrier protein] -> Cis-dodec-5-enoyl-[acyl-carrier protein] (n-C12:1) + NAD+  (cytosol)

47. 3-oxoacyl-[acyl-carrier-protein] synthase (n-C14:1), EC 2.3.1.41
   Cis-dodec-5-enoyl-[acyl-carrier protein] (n-C12:1) + H+ + Malonyl-[acyl-carrier protein] -> 3-oxo-cis-myristol-7-eoyl-[acyl-carrier protein] + Acyl carrier protein + CO2  (cytosol)
   Genes: WP_091436053.1 or WP_091437029.1 or WP_091440081.1

48. 3-oxoacyl-[acyl-carrier-protein] reductase (n-C14:1), EC 1.1.1.100
   3-oxo-cis-myristol-7-eoyl-[acyl-carrier protein] + H+ + NADPH -> (R)-3-hydroxy-cis-myristol-7-eoyl-[acyl-carrier protein] + NADP+  (cytosol)
   Genes: WP_091433868.1 or WP_091436183.1 or WP_091438415.1 or WP_091441589.1 or WP_091443090.1

49. 3-hydroxyacyl-[acyl-carrier-protein] dehydratase (n-C14:1), EC 4.2.1.61
   (R)-3-hydroxy-cis-myristol-7-eoyl-[acyl-carrier protein] -> H2O + Trans-3-cis-7-myristoleoyl-[acyl-carrier protein]  (cytosol)

50. Enoyl-[acyl-carrier-protein] reductase (NADPH) (n-C14:1), EC 1.3.1.10
   H+ + NADPH + Trans-3-cis-7-myristoleoyl-[acyl-carrier protein] -> NADP+ + Cis-tetradec-7-enoyl-[acyl-carrier protein] (n-C14:1)  (cytosol)

51. D-alanine-D-alanine ligase (reversible), EC 6.3.2.4
   2 D-Alanine + ATP <-> ADP + D-Alanyl-D-alanine + H+ + Phosphate  (cytosol)
   Genes: WP_091435470.1 or WP_091445687.1

52. UDP-N-acetylmuramoyl-L-alanyl-D-glutamyl-meso-2,6-diaminopimeloyl-D-alanyl-D-alanine synthetase, EC 6.3.2.10
   D-Alanyl-D-alanine + ATP + UDP-N-acetylmuramoyl-L-alanyl-D-gamma-glutamyl-meso-2,6-diaminopimelate -> ADP + H+ + Phosphate + UDP-N-acetylmuramoyl-L-alanyl-D-glutamyl-meso-2,6-diaminopimeloyl-D-alanyl-D-alanine  (cytosol)
   Genes: WP_091441114.1

53. Phospho-N-acetylmuramoyl-pentapeptide-transferase (meso-2,6-diaminopimelate), EC 2.7.8.13
   Undecaprenyl phosphate + UDP-N-acetylmuramoyl-L-alanyl-D-glutamyl-meso-2,6-diaminopimeloyl-D-alanyl-D-alanine -> Undecaprenyl-diphospho-N-acetylmuramoyl-L-alanyl-D-glutamyl-meso-2,6-diaminopimeloyl-D-alanyl-D-alanine + UMP  (cytosol)
   Genes: WP_091441109.1

54. UDP-N-acetylglucosamine-N-acetylmuramyl-(pentapeptide)pyrophosphoryl-undecaprenol N-acetylglucosamine transferase, EC 2.4.1.227
   UDP-N-acetyl-D-glucosamine + Undecaprenyl-diphospho-N-acetylmuramoyl-L-alanyl-D-glutamyl-meso-2,6-diaminopimeloyl-D-alanyl-D-alanine -> H+ + Undecaprenyl-diphospho-N-acetylmuramoyl-(N-acetylglucosamine)-L-ala-D-glu-meso-2,6-diaminopimeloyl-D-ala-D-ala + UDP  (cytosol)
   Genes: WP_091436592.1 or WP_091439508.1 or WP_091441106.1

55. PBP substrate translocator
   Undecaprenyl-diphospho-N-acetylmuramoyl-(N-acetylglucosamine)-L-ala-D-glu-meso-2,6-diaminopimeloyl-D-ala-D-ala [cytosol] <-> Undecaprenyl-diphospho-N-acetylmuramoyl-(N-acetylglucosamine)-L-ala-D-glu-meso-2,6-diaminopimeloyl-D-ala-D-ala [extracellular space]
   Genes: WP_091438461.1

56. Ethanolamine ammonia-lyase, EC 4.3.1.7
   Ethanolamine -> Acetaldehyde + Ammonium  (cytosol)

57. Fatty-acid-CoA ligase (decanoate transport via vectoral Co-A coupling)
   ATP [cytosol] + CoA [cytosol] + Decanoate (n-C10:0) [periplasm] + H+ [periplasm] -> AMP [cytosol] + Decanoyl-CoA (n-C10:0CoA) [cytosol] + H+ [cytosol] + Diphosphate [cytosol]
   Genes: WP_091437043.1 or WP_091437668.1 or WP_091440179.1

58. Fatty-acid-CoA thioesterase (decanoate), EC 3.1.2.2
   Decanoyl-CoA (n-C10:0CoA) + H2O -> CoA + Decanoate (n-C10:0) + H+  (cytosol)
   Genes: WP_091446781.1

59. Fatty-acid-CoA ligase (dodecanoate transport via vectoral Co-A coupling)
   ATP [cytosol] + CoA [cytosol] + Dodecanoate (n-C12:0) [periplasm] + H+ [periplasm] -> AMP [cytosol] + Dodecanoyl-CoA (n-C12:0CoA) [cytosol] + H+ [cytosol] + Diphosphate [cytosol]
   Genes: WP_091437043.1 or WP_091437668.1 or WP_091440179.1

60. Fatty-acid-CoA thioesterase (dodecanoate), EC 3.1.2.2
   Dodecanoyl-CoA (n-C12:0CoA) + H2O -> CoA + Dodecanoate (n-C12:0) + H+  (cytosol)
   Genes: WP_091446781.1

61. Fatty-acid-CoA ligase (tetradecanoate transport via vectoral Co-A coupling)
   ATP [cytosol] + CoA [cytosol] + H+ [periplasm] + Tetradecanoate (n-C14:0) [periplasm] -> AMP [cytosol] + H+ [cytosol] + Diphosphate [cytosol] + Tetradecanoyl-CoA (n-C14:0CoA) [cytosol]
   Genes: WP_091437043.1 or WP_091437668.1 or WP_091440179.1

62. Fatty-acid-CoA thioesterase (tetradecanoate), EC 3.1.2.2
   H2O + Tetradecanoyl-CoA (n-C14:0CoA) -> CoA + H+ + Tetradecanoate (n-C14:0)  (cytosol)
   Genes: WP_091434885.1 or WP_091446781.1

63. Fatty-acid-CoA ligase (tetradecenoate transport via vectoral Co-A coupling)
   ATP [cytosol] + CoA [cytosol] + H+ [periplasm] + Tetradecenoate (n-C14:1) [periplasm] -> AMP [cytosol] + H+ [cytosol] + Diphosphate [cytosol] + Tetradecenoyl-CoA (n-C14:1CoA) [cytosol]
   Genes: WP_091437043.1 or WP_091437668.1 or WP_091440179.1

64. Fatty-acid-CoA thioesterase (tetradecenoate)
   H2O + Tetradecenoyl-CoA (n-C14:1CoA) -> CoA + H+ + Tetradecenoate (n-C14:1)  (cytosol)
   Genes: WP_091446781.1

65. Fatty-acid-CoA ligase (hexadecanoate transport via vectoral Co-A coupling)
   ATP [cytosol] + CoA [cytosol] + H+ [periplasm] + Hexadecanoate (n-C16:0) [periplasm] -> AMP [cytosol] + H+ [cytosol] + Palmitoyl-CoA (n-C16:0CoA) [cytosol] + Diphosphate [cytosol]
   Genes: WP_091437043.1 or WP_091437668.1 or WP_091440179.1

66. Fatty-acid-CoA thioesterase (hexadecanoate), EC 3.1.2.22
   H2O + Palmitoyl-CoA (n-C16:0CoA) -> CoA + H+ + Hexadecanoate (n-C16:0)  (cytosol)
   Genes: WP_091434885.1 or WP_091446781.1

67. Fatty-acid-CoA ligase (hexadecenoate transport via vectoral Co-A coupling)
   ATP [cytosol] + CoA [cytosol] + H+ [periplasm] + Hexadecenoate (n-C16:1) [periplasm] -> AMP [cytosol] + H+ [cytosol] + Hexadecenoyl-CoA (n-C16:1CoA) [cytosol] + Diphosphate [cytosol]
   Genes: WP_091437043.1 or WP_091437668.1 or WP_091440179.1

68. Fatty-acid-CoA thioesterase (hexadecenoate)
   H2O + Hexadecenoyl-CoA (n-C16:1CoA) -> CoA + H+ + Hexadecenoate (n-C16:1)  (cytosol)
   Genes: WP_091434885.1 or WP_091446781.1

69. Fatty-acid-CoA ligase (octadecanoate transport via vectoral Co-A coupling)
   ATP [cytosol] + CoA [cytosol] + H+ [periplasm] + Octadecanoate (n-C18:0) [periplasm] -> AMP [cytosol] + H+ [cytosol] + Diphosphate [cytosol] + Stearoyl-CoA (n-C18:0CoA) [cytosol]
   Genes: WP_091437043.1 or WP_091437668.1 or WP_091440179.1

70. Fatty-acid-CoA thioesterase (octadecanoate), EC 3.1.2.2
   H2O + Stearoyl-CoA (n-C18:0CoA) -> CoA + H+ + Octadecanoate (n-C18:0)  (cytosol)
   Genes: WP_091446781.1

71. Fatty-acid-CoA ligase (octadecenoate transport via vectoral Co-A coupling)
   ATP [cytosol] + CoA [cytosol] + H+ [periplasm] + Octadecenoate (n-C18:1) [periplasm] -> AMP [cytosol] + H+ [cytosol] + Octadecenoyl-CoA (n-C18:1CoA) [cytosol] + Diphosphate [cytosol]
   Genes: WP_091437043.1 or WP_091437668.1 or WP_091440179.1

72. Fatty-acid-CoA thioesterase (octadecenoate)
   H2O + Octadecenoyl-CoA (n-C18:1CoA) -> CoA + H+ + Octadecenoate (n-C18:1)  (cytosol)
   Genes: WP_091446781.1

73. Fatty-acid-CoA ligase (hexanoate transport via vectoral Co-A coupling)
   ATP [cytosol] + CoA [cytosol] + H+ [periplasm] + Hexanoate (n-C6:0) [periplasm] -> AMP [cytosol] + H+ [cytosol] + Hexanoyl-CoA (n-C6:0CoA) [cytosol] + Diphosphate [cytosol]
   Genes: WP_091437043.1 or WP_091437668.1 or WP_091440179.1

74. Fatty-acid-CoA thioesterase (hexanoate)
   H2O + Hexanoyl-CoA (n-C6:0CoA) -> CoA + H+ + Hexanoate (n-C6:0)  (cytosol)
   Genes: WP_091446781.1

75. Fatty-acid-CoA ligase (octanoate transport via vectoral Co-A coupling)
   ATP [cytosol] + CoA [cytosol] + H+ [periplasm] + Octanoate (n-C8:0) [periplasm] -> AMP [cytosol] + H+ [cytosol] + Octanoyl-CoA (n-C8:0CoA) [cytosol] + Diphosphate [cytosol]
   Genes: WP_091437043.1 or WP_091437668.1 or WP_091440179.1

76. Fatty-acid-CoA thioesterase (octanoate)
   H2O + Octanoyl-CoA (n-C8:0CoA) -> CoA + H+ + Octanoate (n-C8:0)  (cytosol)
   Genes: WP_091446781.1

77. Glucosamine-1-phosphate N-acetyltransferase, EC 2.3.1.157
   Acetyl-CoA + D-Glucosamine 1-phosphate -> N-Acetyl-D-glucosamine 1-phosphate + CoA + H+  (cytosol)
   Genes: WP_091441309.1 or WP_091445937.1

78. UDP-N-acetylglucosamine diphosphorylase, EC 2.7.7.23
   N-Acetyl-D-glucosamine 1-phosphate + H+ + UTP -> Diphosphate + UDP-N-acetyl-D-glucosamine  (cytosol)
   Genes: WP_091441309.1 or WP_091445937.1

79. UDP-N-acetylglucosamine 1-carboxyvinyltransferase, EC 2.5.1.7
   Phosphoenolpyruvate + UDP-N-acetyl-D-glucosamine -> Phosphate + UDP-N-acetyl-3-O-(1-carboxyvinyl)-D-glucosamine  (cytosol)
   Genes: WP_091441367.1 or WP_091442968.1

80. UDP-N-acetylenolpyruvoylglucosamine reductase, EC 1.3.1.98
   H+ + NADPH + UDP-N-acetyl-3-O-(1-carboxyvinyl)-D-glucosamine -> NADP+ + UDP-N-acetylmuramate  (cytosol)
   Genes: WP_091444491.1

81. UDP-N-acetylmuramoyl-L-alanine synthetase, EC 6.3.2.8
   L-Alanine + ATP + UDP-N-acetylmuramate -> ADP + H+ + Phosphate + UDP-N-acetylmuramoyl-L-alanine  (cytosol)
   Genes: WP_091441103.1

82. UDP-N-acetylmuramoyl-L-alanyl-D-glutamate synthetase, EC 6.3.2.9
   ATP + D-Glutamate + UDP-N-acetylmuramoyl-L-alanine -> ADP + H+ + Phosphate + UDP-N-acetylmuramoyl-L-alanyl-D-glutamate  (cytosol)
   Genes: WP_091440326.1

83. UDP-N-acetylmuramoyl-L-alanyl-D-glutamyl-meso-2,6-diaminopimelate synthetase, EC 6.3.2.13
   Meso-2,6-Diaminoheptanedioate + ATP + UDP-N-acetylmuramoyl-L-alanyl-D-glutamate -> ADP + H+ + Phosphate + UDP-N-acetylmuramoyl-L-alanyl-D-gamma-glutamyl-meso-2,6-diaminopimelate  (cytosol)
   Genes: WP_091446796.1 or WP_091446808.1

84. Alpha-D-glucose cytidylyltransferase, EC 2.7.7.33
   CTP + D-Glucose 1-phosphate + H+ <-> Diphosphate + CDP-glucose  (cytosol)

85. CDP glucose 4 6 dehydratase, EC 4.2.1.45
   CDP-glucose -> H2O + CDP-4-dehydro-6-deoxy-D-glucose  (cytosol)

86. CDP 4 dehydro 6 deoxyglucose reductase
   H+ + NADH + CDP-4-dehydro-6-deoxy-D-glucose -> H2O + NAD+ + CDP-4-dehydro-3-6-dideoxy-D-glucose  (cytosol)

87. CDP abequose synthase
   H+ + NADH + CDP-4-dehydro-3-6-dideoxy-D-glucose -> NAD+ + CDP-abequose  (cytosol)

88. Abequosyl transferase
   CDP-abequose + Undecaprenyl diphosphate galactose-rhamnose-mannose -> CDP + H+ + Undecaprenyl diphosphate galactose-rhamnose-mannose-abequose  (cytosol)

89. O-antigen Acetyl-Transferase
   Acetyl-CoA + Undecaprenyl diphosphate galactose-rhamnose-mannose-abequose -> CoA + Undecaprenyl diphosphate galactose-rhamnose-mannose-abequose-acetyl  (cytosol)

90. Glucose-1-phosphate thymidylyltransferase, EC 2.7.7.24
   DTTP + D-Glucose 1-phosphate + H+ -> DTDPglucose + Diphosphate  (cytosol)
   Genes: WP_091433763.1

91. DTDPglucose 4,6-dehydratase, EC 4.2.1.46
   DTDPglucose -> DTDP-4-dehydro-6-deoxy-D-glucose + H2O  (cytosol)
   Genes: WP_091432720.1 or WP_091433765.1 or WP_091436029.1 or WP_091439491.1

92. DTDP-4-dehydrorhamnose 3,5-epimerase, EC 5.1.3.13
   DTDP-4-dehydro-6-deoxy-D-glucose -> DTDP-4-dehydro-6-deoxy-L-mannose  (cytosol)

93. DTDP-4-dehydrorhamnose reductase, EC 1.1.1.133
   DTDP-4-dehydro-6-deoxy-L-mannose + H+ + NADPH -> DTDP-L-rhamnose + NADP+  (cytosol)
   Genes: WP_091436561.1

94. Rhamnosyl transferase
   DTDP-L-rhamnose + Undecaprenyl diphosphate galactose -> DTDP + H+ + Undecaprenyl diphosphate galactose-rhamnose  (cytosol)

95. Mannosyl transferase
   GDP-D-mannose + Undecaprenyl diphosphate galactose-rhamnose -> GDP + H+ + Undecaprenyl diphosphate galactose-rhamnose-mannose  (cytosol)

96. UTP-glucose-1-phosphate uridylyltransferase (irreversible), EC 2.7.7.9
   D-Glucose 1-phosphate + H+ + UTP -> Diphosphate + UDPglucose  (cytosol)
   Genes: WP_091434518.1 or WP_091445614.1

97. UDPglucose 6-dehydrogenase, EC 1.1.1.22
   H2O + 2 NAD+ + UDPglucose -> 3 H+ + 2 NADH + UDP-D-glucuronate  (cytosol)
   Genes: WP_047890458.1 or WP_091434879.1 or WP_091438580.1

98. Glutamine-fructose-6-phosphate transaminase, EC 2.6.1.16
   D-Fructose 6-phosphate + L-Glutamine -> D-Glucosamine 6-phosphate + L-Glutamate  (cytosol)
   Genes: WP_091443268.1 or WP_091443853.1

99. Phosphoglucosamine mutase, EC 5.4.2.10
   D-Glucosamine 1-phosphate <-> D-Glucosamine 6-phosphate  (cytosol)

100. Glutamate racemase, EC 5.1.1.3
   D-Glutamate <-> L-Glutamate  (cytosol)

101. Mannose-1-phosphate guanylyltransferase (GDP), EC 2.7.7.22
   GDP + H+ + D-Mannose 1-phosphate -> GDP-D-mannose + Phosphate  (cytosol)
   Genes: WP_091438701.1 or WP_091441309.1 or WP_091445992.1

102. GDP-mannose mannosyl hydrolase
   GDP-D-mannose + H2O -> GDP + H+ + D-Mannose  (cytosol)

103. Myo-inositol 1-phosphatase, EC 3.1.3.25
   H2O + 1D-myo-Inositol 1-phosphate -> Myo-Inositol + Phosphate  (cytosol)
   Genes: WP_091435652.1 or WP_091444304.1

104. Undecaprenyl-diphosphatase
   H2O + Undecaprenyl diphosphate -> H+ + Phosphate + Undecaprenyl phosphate  (cytosol)
   Genes: WP_091433149.1 or WP_091438911.1

105. Undecaprenol-phosphate galactosephosphotransferase
   2 H+ + Undecaprenyl phosphate + UDPgalactose -> UMP + Undecaprenyl diphosphate galactose  (cytosol)